Carnitine biosynthesis in Calcarius ornatus

Class: Amine and polyamine biosynthesis. Proteins placed by automatic annotation (unreviewed entries).

Member: trimethyllysine dioxygenase (EC 1.14.11.8). Genes: Tmlhe (CALORN_R14062, A0A852A6K4)
  N(6),N(6),N(6)-trimethyl-L-lysine + 2-oxoglutarate + O2 = (3S)-3-hydroxy-N(6),N(6),N(6)-trimethyl-L-lysine + succinate + CO2 [RHEA:14181]
Member: gamma-butyrobetaine dioxygenase (EC 1.14.11.1). Genes: Bbox1 (CALORN_R01005, A0A852A3K6)
  4-(trimethylamino)butanoate + 2-oxoglutarate + O2 = carnitine + succinate + CO2 [RHEA:24028]
